CMP-3-deoxy-D-manno-octulosonate biosynthesis in Calothrix parasitica NIES-267

Class: Nucleotide-sugar biosynthesis. Proteins placed by automatic annotation (unreviewed entries).

Sub-pathway: CMP-3-deoxy-D-manno-octulosonate from 3-deoxy-D-manno-octulosonate and CTP
Step 1 of 1: 3-deoxy-manno-octulosonate cytidylyltransferase (EC 2.7.7.38). Genes: kdsB (NIES267_04770, A0A1Z4LIE7)
  3-deoxy-alpha-D-manno-oct-2-ulosonate + CTP = CMP-3-deoxy-beta-D-manno-octulosonate + diphosphate [RHEA:23448]
